KBase model GCF_000069025.1, a genome-scale metabolic model of Halobacterium salinarum R1: subsystems with one or two reactions
The model file names no subsystems; reactions are grouped by the subsystem or pathway that their identifiers have in BiGG, VMH, KEGG or MetaCyc, so a group may be only a fragment of its pathway.

Biosynthesis of siderophore group nonribosomal peptides
1. Isochorismate pyruvate-hydrolase, EC 3.3.2.1
   H2O + Isochorismate -> Pyruvate + 2,3-Dihydroxy-2,3-dihydrobenzoate  (cytosol)
   Genes: OE_RS04290

Benzoate degradation
1. (S)-3-Hydroxybutanoyl-CoA:NADP+ oxidoreductase, EC 1.1.1.157
   NADP + (S)-3-Hydroxybutyryl-CoA <-> NADPH + H+ + Acetoacetyl-CoA  (cytosol)
   Genes: OE_RS02680

glycerol-3-phosphate to cytochrome bo oxidase electron transfer
1. sn-glycerol 3-phosphate:ubiquinone-8 oxidoreductase, EC 1.1.5.3, 1.1.99.5
   Glycerol-3-phosphate + Ubiquinone-8 -> Glycerone-phosphate + Ubiquinol-8  (cytosol)
   Genes: glpA [OE_RS07615] and glpB [OE_RS07620]
2. anaerobic glycerol-3-phosphate dehydrogenase, EC 1.1.5.3, 1.1.99.5
   Glycerol-3-phosphate + 2-Demethylmenaquinone 8 -> Glycerone-phosphate + 2-Demethylmenaquinol 8  (cytosol)
   Genes: glpA [OE_RS07615] and glpB [OE_RS07620]

Alternate Carbon Metabolism
1. Lactose galactohydrolase, EC 3.2.1.108, 3.2.1.23
   H2O + LACT <-> D-Glucose + Galactose  (cytosol)
   Genes: OE_RS06235
2. Acetyl-CoA:maltose O-acetyltransferase, EC 2.3.1.79
   Acetyl-CoA + Maltose -> CoA + Acetyl-maltose  (cytosol)
   Genes: OE_RS07820

(aminomethyl)phosphonate degradation
1. diphosphate phosphohydrolase, EC 3.6.1.1
   H2O + PPi -> 2 Phosphate + H+  (cytosol)
   Genes: OE_RS01040

Tyrosine metabolism
1. 5-Oxopent-3-ene-1,2,5-tricarboxylate carboxy-lyase, EC 4.1.1.68
   H+ + 5-Carboxy-2-oxohept-3-enedioate -> CO2 + 2-Hydroxyhepta-2,4-dienedioate  (cytosol)
   Genes: OE_RS04045
2. rxn02885, EC 5.3.2.M1, 5.3.3.-
   2-Hydroxyhepta-2,4-dienedioate -> 2-Oxohept-3-enedioate  (cytosol)
   Genes: OE_RS04045

Methionine Metabolism
1. L-Serine hydro-lyase (adding homocysteine), EC 4.2.1.22
   L-Serine + Homocysteine <-> H2O + Cystathionine  (cytosol)
   Genes: OE_RS02380

Tryptophan metabolism
1. 3-Hydroxy-L-kynurenine hydrolase, EC 3.7.1.3
   H2O + 3-Hydroxy-L-kynurenine -> L-Alanine + H+ + 3-Hydroxyanthranilate  (cytosol)
   Genes: OE_RS03545
2. L-tryptophan indole-lyase (deaminating; pyruvate-forming), EC 4.1.99.1
   H2O + L-Tryptophan -> NH3 + Pyruvate + indol  (cytosol)
   Genes: OE_RS09275

Cysteine Metabolism
1. O3-acetyl-L-serine:thiosulfate 2-amino-2-carboxyethyltransferase (reducing, L-cysteine-forming), EC 2.5.1.47, 2.5.1.49
   H2S2O3 + O-Acetyl-L-serine + trdrd -> Acetate + H+ + Sulfite + L-Cysteine + trdox  (cytosol)
   Genes: OE_RS05075

Fructose and mannose metabolism
1. D-Mannose 6-phosphate 1,6-phosphomutase, EC 5.4.2.8
   D-mannose-6-phosphate <-> D-Mannose1-phosphate  (cytosol)
   Genes: OE_RS03510 and glmM [OE_RS08580] and OE_RS08860
2. GTP:alpha-D-mannose-1-phosphate guanylyltransferase, EC 2.7.7.13
   GTP + D-Mannose1-phosphate <-> PPi + GDP-mannose  (cytosol)
   Genes: OE_RS08375

Transport, Vacuolar
1. H2Ot5
   H2O [cytosol] -> H2O [extracellular space]
2. GLUt2
   L-Glutamate [extracellular space] + H+ [extracellular space] <-> L-Glutamate [cytosol] + H+ [cytosol]
   Genes: OE_RS12645

Purine and Pyrimidine Biosynthesis
1. dihydroorotic acid (menaquinone-8), EC 1.3.3.1
   S-Dihydroorotate + Menaquinone 8 -> Orotate + Menaquinol 8  (cytosol)
   Genes: OE_RS09760

Naphthalene degradation
1. rxn04713, EC 2.8.3.-
   Succinyl-CoA + Naphthyl-2-methyl-succinic acid <-> Succinate + Naphthyl-2-methyl-succinyl-CoA  (cytosol)
   Genes: OE_RS12610

Peptidoglycan Metabolism
1. Undecaprenyl-diphospho-N-acetylmuramoyl-(N-acetylglucosamine)-, EC 6.3.1.2
   ATP + NH3 + Undecaprenyl-diphospho-N-acetylmuramoyl-(N-acetylglucosamine)-L-alanyl-D-glutamyl-L-lysyl-D-alanyl-D-alanine -> ADP + Phosphate + H+ + Undecaprenyl-diphospho-N-acetylmuramoyl-(N-acetylglucosamine)-L-alanyl-D-glutaminyl-L-lysyl-D-alanyl-D-alanine  (cytosol)
   Genes: glnA [OE_RS08080]

Synthesis and degradation of ketone bodies
1. acetyl-CoA:acetoacetyl-CoA C-acetyltransferase (thioester-hydrolysing, carboxymethyl-forming), EC 2.3.3.10, 4.1.3.5
   H2O + Acetyl-CoA + Acetoacetyl-CoA -> CoA + H+ + HMG-CoA  (cytosol)
   Genes: hmgB [OE_RS06250]
2. (S)-3-hydroxy-3-methylglutaryl-CoA acetoacetate-lyase (acetyl-CoA-forming), EC 4.1.3.4
   HMG-CoA <-> Acetyl-CoA + Acetoacetate  (cytosol)
   Genes: OE_RS02465

Pentose and glucuronate interconversions
1. UTP:alpha-D-glucose-1-phosphate uridylyltransferase, EC 2.7.7.9
   UTP + Glucose-1-phosphate <-> PPi + UDP-glucose  (cytosol)
   Genes: aglF [OE_RS04100]

Lipoic acid metabolism
1. ATP:lipoate adenylyltransferase, EC 2.7.7.63
   ATP + Lipoate <-> PPi + Lipoyl-AMP  (cytosol)
   Genes: OE_RS00770 and OE_RS09905

superoxide radicals degradation
1. Superoxide:superoxide oxidoreductase, EC 1.15.1.1
   2 H+ + 2 O2- -> O2 + H2O2  (cytosol)
   Genes: sod [OE_RS04650] and sod [OE_RS05200]

superpathway of chorismate metabolism
1. GTP 7,8-8,9-dihydrolase, EC 3.5.4.16
   H2O + GTP -> Formate + H+ + 7,8-Dihydroneopterin 3'-triphosphate  (cytosol)
   Genes: mptA [OE_RS07355]
2. 1,4-dihydroxy-2-naphthoate octaprenyltransferase, EC 2.5.1.74
   1-4-Dihydroxy-2-naphthoate + Farnesylfarnesylgeraniol -> CO2 + PPi + 2-Demethylmenaquinol 8  (cytosol)

choline-O-sulfate degradation
1. Choline sulfate sulfohydrolase, EC 3.1.6.6
   H2O + Choline sulfate -> Sulfate + H+ + Choline  (cytosol)
   Genes: OE_RS05215 and OE_RS04110

Valine, leucine and isoleucine biosynthesis
1. L-Valine:pyruvate aminotransferase, EC 2.6.1.66
   Pyruvate + L-Valine <-> L-Alanine + 3-Methyl-2-oxobutanoate  (cytosol)
   Genes: OE_RS04370

Lysine degradation
1. 6-Amino-2-oxohexanoate cyclation
   2-Oxo-6-aminocaproate -> H2O + H+ + delta1-Piperideine-2-carboxylate  (cytosol)
2. Butanoyl-CoA:(acceptor) 2,3-oxidoreductase, EC 1.3.1.44, 1.3.8.1
   NADH + H+ + Crotonyl-CoA -> NAD + Butyryl-CoA  (cytosol)
   Genes: OE_RS05780 and OE_RS02670 and OE_RS03025 and OE_RS04655

Butanoate metabolism
1. Butanoyl-CoA:acetate CoA-transferase, EC 2.8.3.8
   Acetate + Butyryl-CoA <-> Acetyl-CoA + Butyrate  (cytosol)
   Genes: OE_RS12610
2. Acetoacetate:CoA ligase (AMP-forming), EC 6.2.1.16
   ATP + CoA + Acetoacetate -> PPi + AMP + H+ + Acetoacetyl-CoA  (cytosol)
   Genes: OE_RS07980 and OE_RS00690

Nitrogen metabolism
1. carbonate hydro-lyase (carbon-dioxide-forming), EC 4.2.1.1
   H+ + H2CO3 <-> H2O + CO2  (cytosol)
   Genes: OE_RS03290

Galactose metabolism
1. UDPglucose 4-epimerase, EC 5.1.3.2
   UDP-glucose <-> UDP-galactose  (cytosol)
   Genes: azf [OE_RS00535] and OE_RS02940 and OE_RS00285 and OE_RS00300 and OE_RS00320 and OE_RS00275

Citric Acid Cycle
1. fumarate reductase, EC 1.3.99.1
   Fumarate + Menaquinol 8 <-> Succinate + Menaquinone 8  (cytosol)
   Genes: OE_RS05095 or OE_RS05105 or (OE_RS05100 and OE_RS05095)
2. fumarate reductase, EC 1.3.99.1
   Fumarate + 2-Demethylmenaquinol 8 <-> Succinate + 2-Demethylmenaquinone 8  (cytosol)
   Genes: OE_RS05095 or OE_RS05105 or (OE_RS05100 and OE_RS05095)

Oxidoreduction of electron transfer metabolites
1. NADH dehydrogenase (ubiquinone-8 & 3.5 protons), EC 1.6.5.3
   NADH [cytosol] + 4.5 H+ [cytosol] + Ubiquinone-8 [cytosol] <-> NAD [cytosol] + 3.5 H+ [extracellular space] + Ubiquinol-8 [cytosol]
   Genes: (OE_RS06985 and OE_RS03620) or (OE_RS02500 and OE_RS02190 and OE_RS02510 and OE_RS02525 and OE_RS02515 and OE_RS02185 and nuoL [OE_RS02540] and OE_RS02545 and OE_RS02505 and OE_RS02550 and nuoK [OE_RS02535] and OE_RS02520)

rubber biosynthesis
1. Farnesyl diphosphate:Isopentenyl diphosphate farnesyl cistransferase, EC 2.5.1.-
   Isopentenyldiphosphate + Farnesyldiphosphate -> PPi + H+ + trans,trans,cis-Geranylgeranyl diphosphate  (cytosol)
   Genes: OE_RS06885

Lipids
1. acyl-CoA dehydrogenase (hexadecanoyl-CoA)
   NADH + H+ + (2E)-Hexadecenoyl-CoA -> NAD + Palmitoyl-CoA  (cytosol)
   Genes: OE_RS04655 and OE_RS02670 and OE_RS03025 and OE_RS05780

Glutathione metabolism
1. L-cysteinylglycine dipeptidase, EC 3.4.11.1, 3.4.11.2, 3.4.11.23
   H2O + Cys-Gly <-> Glycine + L-Cysteine  (cytosol)
   Genes: map [OE_RS07215] or OE_RS04820
2. glutathione gamma-glutamylaminopeptidase, EC 2.3.2.2, 3.4.19.13
   L-Glutamate + Cys-Gly -> H2O + GSH  (cytosol)

Phenylalanine metabolism
1. (S)-3-hydroxyacyl-CoA:NAD+ oxidoreductase, EC 1.1.1.157, 1.1.1.35
   NAD + 4 H+ + (3S)-3-Hydroxyadipyl-CoA <-> NADH + 3-Oxoadipyl-CoA  (cytosol)
   Genes: OE_RS05120 and OE_RS02680
2. L-Phenylalanine:2-oxoglutarate aminotransferase, EC 2.6.1.1, 2.6.1.5, 2.6.1.57
   2-Oxoglutarate + L-Phenylalanine <-> L-Glutamate + Phenylpyruvate  (cytosol)
   Genes: OE_RS02475 or hisC [OE_RS04025]

heterolactic fermentation
1. rxn11040, EC 1.1.1.343, 1.1.1.44
   NAD + 6-Phospho-D-gluconate <-> NADH + CO2 + D-Ribulose5-phosphate  (cytosol)
   Genes: OE_RS09965

adenosylcobalamin biosynthesis II (aerobic)
1. S-adenosyl-L-methionine:uroporphyrinogen-III C-methyltransferase, EC 2.1.1.107
   S-Adenosyl-L-methionine + UroporphyrinogenIII <-> S-Adenosyl-homocysteine + H+ + Precorrin 1  (cytosol)
   Genes: cobA [OE_RS09110]
2. S-adenosyl-L-methionine:precorrin-1 C-methyltransferase, EC 2.1.1.107
   S-Adenosyl-L-methionine + Precorrin 1 <-> S-Adenosyl-homocysteine + Precorrin 2  (cytosol)
   Genes: cobA [OE_RS09110]

superpathway of methylglyoxal degradation
1. D-lactate dehydrogenase, EC 1.1.-.-, 1.1.2.4, 1.1.5.-
   D-Lactate + Ubiquinone-8 -> Pyruvate + Ubiquinol-8  (cytosol)
   Genes: OE_RS09485

aerobic respiration I (cytochrome c)
1. dihydronicotinamide adenine dinucleotide-coenzyme Q reductase, EC 1.6.5.2, 1.6.5.3, 1.6.5.9
   NADH + H+ + Ubiquinone-8 -> NAD + Ubiquinol-8  (cytosol)
   Genes: OE_RS03470
2. fumarate reductase complex (i.e. FRD, involved in anaerobic respiration, repressed in aerobic respiration), EC 1.3.5.1, 1.3.99.1
   Succinate + Ubiquinone-8 <-> Fumarate + Ubiquinol-8  (cytosol)
   Genes: OE_RS05095 or OE_RS05105 or (OE_RS05100 and OE_RS05095)

Vitamin B6 metabolism
1. O-Phospho-4-hydroxy-L-threonine phospho-lyase (adding water), EC 4.2.3.1
   H2O + 4-(Phosphonooxy)-threonine -> Phosphate + 4-Hydroxy-L-threonine  (cytosol)
   Genes: thrC [OE_RS09490] and OE_RS02105 and OE_RS08145
2. Pyridoxal 5-phosphate synthase
   L-Glutamine + Glyceraldehyde3-phosphate + D-Ribulose5-phosphate -> 3 H2O + Phosphate + Pyridoxal phosphate + L-Glutamate + H+  (cytosol)
   Genes: pdxT [OE_RS10140] or pdxS [OE_RS06935]

acetoin degradation
1. acetyl-CoA:acetoin O-acetyltransferase, EC 2.3.1.190
   NAD + CoA + ACTN <-> NADH + Acetyl-CoA + H+ + Acetaldehyde  (cytosol)
   Genes: pdhA [OE_RS08620] and OE_RS08625 and OE_RS08630 and lpdA [OE_RS08635]

pyruvate fermentation to hexanol (engineered)
1. trans-2-hexenoyl-CoA  reductase (NAD+), EC 1.3.1.44
   NADH + H+ + (2E)-Hexenoyl-CoA -> NAD + Hexanoyl-CoA  (cytosol)
   Genes: OE_RS04655 and OE_RS02670 and OE_RS03025 and OE_RS05780

long-chain fatty acid activation
1. acyl-coenzyme A ligase, EC 6.2.1.3
   ATP + CoA + ocdca -> PPi + AMP + H+ + strcoa  (cytosol)
   Genes: OE_RS07980 and OE_RS00690
2. acyl-coenzyme A ligase, EC 6.2.1.3
   ATP + CoA + Myristic acid -> PPi + AMP + H+ + Myristoyl-CoA  (cytosol)
   Genes: OE_RS07980 and OE_RS00690

Methionine and cysteine metabolism
1. O-Succinyl-L-homoserine succinate-lyase (adding cysteine), EC 2.5.1.48
   Succinate + H+ + Cystathionine <-> L-Cysteine + O-Succinyl-L-homoserine  (cytosol)
   Genes: OE_RS03105

Valine, leucine, and isoleucine metabolism
1. 3-Hydroxy-2-methylpropanoate:NAD+ oxidoreductase, EC 1.1.1.31
   NAD + 3-Hydroxyisobutyrate <-> NADH + H+ + 3-Oxo-2-methylpropanoate  (cytosol)
   Genes: OE_RS05120 and OE_RS02680

Central Metabolism
1. 2-oxoglutarate synthase (rev), EC 1.2.7.3
   CO2 + H+ + Succinyl-CoA + Reducedferredoxin <-> CoA + 2-Oxoglutarate + Oxidizedferredoxin  (cytosol)
   Genes: (OE_RS04385 and OE_RS01840) or (OE_RS04380 and OE_RS01835)

Carbon fixation pathways in prokaryotes
1. Succinate:(acceptor) oxidoreductase, EC 1.3.99.1
   Fumarate + FADH2 -> FAD + Succinate + H+  (cytosol)
   Genes: OE_RS05105 or (OE_RS05100 and OE_RS05095)

Channel-type facilitator
1. potassium transport out via proton antiport, EC 2.A.37.-.-
   H+ [extracellular space] + K+ [cytosol] <-> H+ [cytosol] + K+ [extracellular space]
   Genes: (OE_RS12900 and OE_RS06665 and OE_RS05020 and OE_RS10010) or (OE_RS07975 and OE_RS12205 and OE_RS12455 and OE_RS07455 and OE_RS12350 and OE_RS05010 and OE_RS12370 and OE_RS00740 and trkA [OE_RS12895])

Nucleotide Metabolism
1. adenylate kinase (Inorganic triphosphate)
   AMP + Triphosphate <-> ADP + PPi  (cytosol)
   Genes: OE_RS06675

Aminobenzoate degradation
1. 4-Nitrophenyl phosphate phosphohydrolase, EC 3.1.3.1, 3.1.3.2, 3.1.3.41
   H2O + 4-Nitrophenyl phosphate -> Phosphate + PNP  (cytosol)
   Genes: OE_RS12620

superpathway of histidine, purine, and pyrimidine biosynthesis
1. (S)-dihydroorotate:quinone oxidoreductase, EC 1.3.3.1, 1.3.5.2
   S-Dihydroorotate + Ubiquinone-8 -> Orotate + Ubiquinol-8  (cytosol)
   Genes: OE_RS09760

Fatty acid activation
1. fatty-acid--CoA ligase (octadecenoate)
   ATP + CoA + octadecenoate -> PPi + AMP + Octadecenoyl-CoA  (cytosol)
   Genes: OE_RS07980 and OE_RS00690

superpathway of purine nucleotides de novo biosynthesis II
1. glycinamide ribonucleotide transformylase, EC 2.1.2.-
   ATP + Formate + GAR -> ADP + Phosphate + H+ + N-Formyl-GAR  (cytosol)

Fatty Acid Metabolism
1. fatty acid synthase (n-C18:0)
   2 NADPH + 3 H+ + Malonyl-CoA + Palmitate -> H2O + 2 NADP + CoA + CO2 + ocdca  (cytosol)

Fatty acid synthesis
1. Fatty acid biosynthesis (n-C18:0)
   8 H2O + 16 NADP + 7 CO2 + 7 ACP + Octadecanoyl-ACP -> 16 NADPH + 15 H+ + Acetoacetyl-ACP + 7 Malonyl-acyl-carrierprotein-  (cytosol)
2. b-ketoacyl synthetase (n-C18:1)
   15 NADPH + Acetyl-CoA + 22 H+ + 8 Malonyl-CoA -> 7 H2O + 15 NADP + 9 CoA + 8 CO2 + octadecenoate  (cytosol)

Lipid A-core biosynthesis (E. coli K-12)
1. heptosyltransferase I (LPS core synthesis), EC 2.4.-.-
   3 H+ + kdo2-lipid a + ADP-L-glycero-D-manno-heptose -> ADP + heptosyl-kdo2-lipidA  (cytosol)
2. heptosyltransferase II (LPS core synthesis), EC 2.-.-.-
   ADP-L-glycero-D-manno-heptose + heptosyl-kdo2-lipidA -> ADP + heptosyl-heptosyl-kdo2-lipidA  (cytosol)

Threonine and Lysine Metabolism
1. diaminopimelate dehydrogenase
   NADPH + NH3 + 2 H+ + tetrahydrodipicolinate -> NADP + meso-2,6-Diaminopimelate  (cytosol)

L-valine degradation I
1. 3-methyl-2-oxobutanoate:NAD+ oxidoreductase (CoA-mehtylpropanoylating), EC 1.2.1.25
   NADH + CO2 + Isobutyryl-CoA -> NAD + CoA + 3-Methyl-2-oxobutanoate  (cytosol)

Carbon fixation in photosynthetic organisms
1. D-Fructose 6-phosphate:D-glyceraldehyde-3-phosphate glycolaldehyde transferase, EC 2.2.1.1
   D-fructose-6-phosphate + Glyceraldehyde3-phosphate -> D-Xylulose5-phosphate + D-Erythrose4-phosphate  (cytosol)

Teichoic acid biosynthesis
1. trans-hexaprenyltranstransferase, EC 2.5.1.-, 2.5.1.30
   Isopentenyldiphosphate + all-trans-Hexaprenyl diphosphate -> PPi + H+ + all-trans-Heptaprenyl diphosphate  (cytosol)

superpathway of (Kdo)2-lipid A biosynthesis
1. D-arabinose-5-phosphate aldose-ketose-isomerase, EC 5.3.1.13
   D-Ribulose5-phosphate -> D-Arabinose5-phosphate  (cytosol)

Toluene degradation
1. 4-Hydroxybenzaldehyde:NADP+ oxidoreductase, EC 1.2.1.7
   H2O + NADP + p-Hydroxybenzaldehyde -> NADPH + 2 H+ + 4-Hydroxybenzoate  (cytosol)

D-Alanine metabolism
1. D-AlanineD-Alanine ligase (ADP-forming), EC 6.3.2.4
   ATP + 2 D-Alanine -> ADP + Phosphate + H+ + Ala-Ala  (cytosol)

heptadecane biosynthesis
1. stearate-[acyl-carrier-protein] ligase, EC 6.2.1.20
   ATP + ocdca + ACP -> PPi + AMP + 2 H+ + Octadecanoyl-ACP  (cytosol)

L-lysine biosynthesis I
1. L-Aspartate-4-semialdehyde hydro-lyase (adding pyruvate and cyclizing), EC 4.2.1.52
   Pyruvate + L-Aspartate4-semialdehyde -> 2 H2O + H+ + Dihydrodipicolinate  (cytosol)

Alanine and Aspartate Metabolism
1. D-Amino acid dehydrogenase, EC 1.4.99.1
   NH3 + Pyruvate + FADH2 -> H2O + FAD + H+ + D-Alanine  (cytosol)

L-isoleucine degradation I
1. (S)-3-methyl-2-oxopentanoate:NAD+ 2-oxidoreductase (CoA-methylbutanoylating), EC 1.2.1.-, 1.2.1.25
   NADH + CO2 + 2-Methylbutyryl-CoA -> NAD + CoA + 3MOP  (cytosol)

L-leucine degradation I
1. 4-methyl-2-oxopentanoate:NAD+ oxidoreductase (CoA-mehtylpropanoylating), EC 1.2.1.25
   NADH + CO2 + Isovaleryl-CoA -> NAD + CoA + 4MOP  (cytosol)